Organism: Cucumis sativus L.
Source: MapMan bin assignment (PLAZA 5.0)

Genes assigned to this bin (1):
- CsaV3_6G007320

MapMan bin: Cellular respiration > oxidative phosphorylation > NADH dehydrogenase complex > non-core modules > alpha subcomplex > component NDUFA9
Identifier: 2.4.1.4.1.8
Parent bin: Cellular respiration > oxidative phosphorylation > NADH dehydrogenase complex > non-core modules > alpha subcomplex
